A KEGG organism pathway
Organism: Tannerella serpentiformis (Prokaryotes > Bacteria > Bacteroidota > Tannerella)
Genes are placed on KEGG's reference pathway by orthology. The organism may not use every step.
Only part of this genome's gene assignments is listed here.

## Genes
- BCB71_11080: phospho-N-acetylmuramoyl-pentapeptide-transferase [K01000; EC 2.7.8.13]
- BCB71_00150: bifunctional UDP-N-acetylmuramoyl-tripeptide:D-alanyl-D-alanine ligase/alanine racemase [K01798; EC 5.1.1.1, 6.3.2.10]
- BCB71_02235: D-alanine--D-alanine ligase [K01921; EC 6.3.2.4]
- BCB71_05445: UDP-N-acetylmuramoyl-tripeptide--D-alanyl-D-alanine ligase [K01929; EC 6.3.2.10]
- murG (BCB71_11095): undecaprenyldiphospho-muramoylpentapeptide beta-N-acetylglucosaminyltransferase [K02563; EC 2.4.1.227]
- BCB71_06945: peptidase M15 [K08641; EC 3.4.13.22]

Name of this pathway: Vancomycin resistance - Tannerella serpentiformis
KEGG pathway toh01502
Class: Human Diseases > Drug resistance: antimicrobial

Vancomycin (VCM) is a glycopeptide antibiotic agent that inhibits the synthesis of peptidolgycan in the production of bacterial cell walls. It is active in most Gram-positive bacteria and acts by binding to the D-Ala-D-Ala C-terminus of pentapeptide, thus blocking the addition of subunits to the peptidoglycan backbone. The resistance to VCM was first described among enterococci in the late 1980s in Europe. Subsequently, vancomycin-resistant enteococci (VRE) have been observed in many countries. The genes encoding resistance are carried on plasmids that can tranfer themselves from cell to cell and on tranponsons that can jump from plamids to the chromosome. Up to now, at least six resistance operon types are characterized, namely VanA, VanB, VanC, VanD, VanE and VanG. The VanA and VanB operons are detected on plasmids or in the chromosome, whereas the rest are found in the chromosome. In addition, Streptomyces, which is non-pathogenic, non-glycopeptide-producing actinomycete, also shows high-level resistance to VCM. In Streptomyces, novel genes (vanK and vanJ) are characterized with no counterparts found in the resistance clusters of pathogenic bacteria. The expression of vancomycin resistance pathway is induced by the VanS-VanR two component system, and D-Ala-D-Lac or D-Ala-D-Ser dipsipeptides are formed in place of D-Ala-D-Ala dipeptide. Thus, VCM cannot bind to pentadepsipeptide[D-Lac] or pentadepsipeptide[D-Ser]. The D-Ala-D-Lac variation shows high levels of resistance to VCM, especially in VanA type, wheras the D-Ala-D-Ser variation shows low levels of resistance. The modified pepidoglycan can interact with cross-linking enzymes (PBPs), thus cell wall is successfully formed.
